Organism: Thermogutta terrifontis. Proteins placed by automatic annotation (unreviewed entries).

Sub-pathway: 2-oxobutanoate from pyruvate
Step 1 of 3: (R)-citramalate synthase (EC 2.3.3.21). Genes: THTE_3421 (A0A286RJ89)
  pyruvate + acetyl-CoA + H2O = (3R)-citramalate + CoA + H(+) [RHEA:19045]

Sub-pathway: L-isoleucine from 2-oxobutanoate
Step 1 of 4: acetolactate synthase (EC 2.2.1.6). Genes: THTE_0295 (A0A286RAD1), THTE_1918 (A0A286REY1)
  2 pyruvate + H(+) = (2S)-2-acetolactate + CO2 [RHEA:25249]
Step 2 of 4: ketol-acid reductoisomerase (NADP(+)) (EC 1.1.1.86); ketol-acid reductoisomerase [NAD(P)(+)] (EC 1.1.1.383). Genes: ilvC (THTE_0296, A0A286RAB1)
  (2R)-2,3-dihydroxy-3-methylbutanoate + NADP(+) = (2S)-2-acetolactate + NADPH + H(+) [RHEA:22068]
  (2R,3R)-2,3-dihydroxy-3-methylpentanoate + NADP(+) = (S)-2-ethyl-2-hydroxy-3-oxobutanoate + NADPH + H(+) [RHEA:13493]
Step 3 of 4: dihydroxy-acid dehydratase (EC 4.2.1.9). Genes: ilvD (THTE_0073, A0A286R9N2)
  (2R,3R)-2,3-dihydroxy-3-methylpentanoate = (S)-3-methyl-2-oxopentanoate + H2O [RHEA:27694]
  (2R)-2,3-dihydroxy-3-methylbutanoate = 3-methyl-2-oxobutanoate + H2O [RHEA:24809]
Step 4 of 4: branched-chain-amino-acid transaminase (EC 2.6.1.42). Genes: ilvE (THTE_0500, A0A286RAV7)
  L-leucine + 2-oxoglutarate = 4-methyl-2-oxopentanoate + L-glutamate [RHEA:18321]
  L-isoleucine + 2-oxoglutarate = (S)-3-methyl-2-oxopentanoate + L-glutamate [RHEA:24801]
  L-valine + 2-oxoglutarate = 3-methyl-2-oxobutanoate + L-glutamate [RHEA:24813]

Pathway: L-isoleucine biosynthesis (amino-acid biosynthesis) in Thermogutta terrifontis.
